A KEGG organism pathway
Organism: Nocardioides pymetrozini R1-1
The steps and any description are KEGG's general ones. This genome's genes are matched to them by orthology.
Only part of this genome's gene assignments is listed here.

Reactions:
Orotate + 5-Phospho-alpha-D-ribose 1-diphosphate <=> Orotidine 5'-phosphate. Orotidine 5'-phosphate + Diphosphate <=> Orotate + 5-Phospho-alpha-D-ribose 1-diphosphate (R01870, EC 2.4.2.10). Catalysed by orotate phosphoribosyltransferase: pyrE (ACJ5H2_18950).
dTMP => dTDP. ATP + dTMP <=> ADP + dTDP (R02094, EC 2.7.4.9). Catalysed by dTMP kinase: tmk (ACJ5H2_01135).
dUMP => dUDP. ATP + dUMP <=> ADP + dUDP (R02098, EC 2.7.4.9). Catalysed by dTMP kinase: tmk.

This pathway is Pyrimidine metabolism - Nocardioides pymetrozini R1-1.
KEGG pathway npk00240
Class: Metabolism > Nucleotide metabolism
